Organism: Pseudoprevotella muciniphila E39, genome GCF_003265305.2 (Bacteroidota); 7 of 16 orthologous groups of one pathway present.

- RpoA, DNA-directed RNA polymerase, alpha subunit/40 kD subunit (COG0202): C7Y71_RS09600 (WP_111897483.1, 330 aa)
- RpoB, DNA-directed RNA polymerase, beta subunit/140 kD subunit (COG0085): C7Y71_RS09365 (WP_111898098.1, 1270 aa)
- RpoC, DNA-directed RNA polymerase, beta' subunit/160 kD subunit (COG0086): C7Y71_RS09370 (WP_111898097.1, 1418 aa)
- RpoD, DNA-directed RNA polymerase, sigma subunit (sigma70/sigma32) (COG0568): C7Y71_RS00920 (WP_111898764.1, 286 aa)
- RpoE, DNA-directed RNA polymerase specialized sigma subunit, sigma24 family (COG1595): C7Y71_RS02365 (WP_111898923.1, 181 aa), C7Y71_RS03260 (WP_111898665.1, 173 aa), C7Y71_RS04410 (WP_111898501.1, 187 aa), C7Y71_RS07090 (WP_111898296.1, 190 aa), C7Y71_RS07420 (WP_111897938.1, 177 aa), C7Y71_RS08080 (WP_111898062.1, 170 aa), C7Y71_RS11000 (WP_111898817.1, 194 aa)
- RpoN, DNA-directed RNA polymerase specialized sigma subunit, sigma54 homolog (COG1508): C7Y71_RS06490 (WP_193215859.1, 517 aa)
- RPC10, DNA-directed RNA polymerase, subunit RPC12/RpoP, contains C4-type Zn-finger (COG1996): C7Y71_RS10885 (WP_111898837.1, 295 aa)
Not found in this genome: RpoE (COG3343), RpoEps (COG5503), RpoF (COG1460), RpoZ (COG1758), FliA (COG1191), RPB5 (COG2012), RPB7 (COG1095), RPB9 (COG1594), RPB11 (COG1761)

Pathway or system: RNA polymerase.
